Ubiquinone biosynthesis in Brucella daejeonensis

Class: Cofactor biosynthesis. Proteins placed by automatic annotation (unreviewed entries).

Member: 4-hydroxybenzoate polyprenyltransferase (EC 2.5.1.39). Genes: ubiA (FHS76_003253, A0A7W9ENP4)
  all-trans-octaprenyl diphosphate + 4-hydroxybenzoate = 4-hydroxy-3-(all-trans-octaprenyl)benzoate + diphosphate [RHEA:27782]
Member: 2-methoxy-6-polyprenyl-1,4-benzoquinol methylase (EC 2.1.1.201); demethylmenaquinone methyltransferase (EC 2.1.1.163). Genes: ubiE (FHS76_002983, A0A7W9AZ34)
  a 2-methoxy-6-(all-trans-polyprenyl)benzene-1,4-diol + S-adenosyl-L-methionine = a 5-methoxy-2-methyl-3-(all-trans-polyprenyl)benzene-1,4-diol + S-adenosyl-L-homocysteine + H(+) [RHEA:28286]
  a 2-demethylmenaquinol + S-adenosyl-L-methionine = a menaquinol + S-adenosyl-L-homocysteine + H(+) [RHEA:42640]
Member: 3-demethylubiquinol 3-O-methyltransferase (EC 2.1.1.64); 2-polyprenyl-6-hydroxyphenol methylase (EC 2.1.1.222). Genes: ubiG (FHS76_004329, A0A7W9ENF4)
  a 3-demethylubiquinol + S-adenosyl-L-methionine = a ubiquinol + S-adenosyl-L-homocysteine + H(+) [RHEA:44380]
  a 3-(all-trans-polyprenyl)benzene-1,2-diol + S-adenosyl-L-methionine = a 2-methoxy-6-(all-trans-polyprenyl)phenol + S-adenosyl-L-homocysteine + H(+) [RHEA:31411]
Other members. Genes: FHS76_000394 (A0A7W9AU29), FHS76_002984 (A0A7W9AYS0), ubiV (FHS76_003796, A0A7W9B0A9), ubiU (FHS76_003797, A0A7W9B0C8), FHS76_002625 (A0A7W9ENH2)
